One subsystem of ecModel_batch (Yeast-Species-GEMs, ec_Naumovozyma_castellii_GEM), a genome-scale metabolic model of Naumovozyma castellii: 59 reactions and 35 genes.

1. 4-hydroxy-L-threonine synthase, EC 4.2.3.1
   4-(phosphonooxy)-L-threonine + H2O → 4-hydroxy-L-threonine + phosphate  (cytoplasm)
   Genes: NCAS0H02370 or NCAS0H02370

2. alanine glyoxylate aminotransferase, EC 2.6.1.44
   glyoxylate + L-alanine → L-glycine + pyruvate  (cytoplasm)
   Genes: AGX1

3. glycine hydroxymethyltransferase (reversible), EC 2.1.2.1
   5,10-methylenetetrahydrofolate + H2O + L-glycine → L-serine + THF  (cytoplasm)
   Genes: SHM2

4. glycine hydroxymethyltransferase, EC 2.1.2.1
   L-serine + THF → 5,10-methylenetetrahydrofolate + H2O + L-glycine  (cytoplasm)
   Genes: SHM2

5. L-serine deaminase, EC 4.3.1.17, 4.3.1.19
   L-serine → ammonium + pyruvate  (cytoplasm)
   Genes: NCAS0A15330

6. L-serine dehydrogenase, EC 1.1.1.381
   L-serine + NADP(+) → H+ + L-alpha-formylglycine + NADPH  (cytoplasm)
   Genes: YMR226C

7. cystathionine beta-synthase (No1)
   L-homocysteine + L-serine + 1.292e-05 prot_G0VDJ0 → H2O + L-cystathionine  (cytoplasm)
   Genes: CYS4

8. cystathionine g-lyase, EC 4.4.1.1
   H2O + L-cystathionine → 2-oxobutanoate + ammonium + L-cysteine  (cytoplasm)
   Genes: CYS3

9. O-succinylhomoserine lyase (L-cysteine), EC 4.4.1.1
   L-cysteine + O-succinyl-L-homoserine → H+ + L-cystathionine + succinate  (cytoplasm)
   Genes: YLL058W or YML082W or CYS3

10. O-succinylhomoserine lyase (L-cysteine) (reversible), EC 4.4.1.1
   H+ + L-cystathionine + succinate → L-cysteine + O-succinyl-L-homoserine  (cytoplasm)
   Genes: YLL058W or YML082W or CYS3

11. tryptophan synthase (indoleglycerol phosphate) (No1)
   1-C-(indol-3-yl)glycerol 3-phosphate + L-serine + 0.012456 prot_G0VDI0 → glyceraldehyde 3-phosphate + H2O + L-tryptophan  (cytoplasm)
   Genes: TRP5

12. sedoheptulose bisphosphatase, EC 3.1.3.37
   sedoheptulose 1,7-bisphosphate → phosphate + sedoheptulose 7-phosphate  (cytoplasm)
   Genes: SHB17

13. aspartate kinase (No1)
   ATP + L-aspartate + 1.2237e-06 prot_G0VFW2 → 4-phospho-L-aspartate + ADP  (cytoplasm)
   Genes: HOM3

14. aspartate-semialdehyde dehydrogenase, EC 1.2.1.11
   4-phospho-L-aspartate + H+ + NADPH → L-aspartate 4-semialdehyde + NADP(+) + phosphate  (cytoplasm)
   Genes: HOM2

15. homoserine dehydrogenase (NADH) (No1)
   H+ + L-aspartate 4-semialdehyde + NADH + 1.2302e-05 prot_G0V6U9 → L-homoserine + NAD  (cytoplasm)
   Genes: HOM6

16. homoserine kinase, EC 2.7.1.39
   ATP + L-homoserine → ADP + H+ + O-phospho-L-homoserine  (cytoplasm)
   Genes: THR1

17. threonine synthase, EC 4.2.3.1
   H2O + O-phospho-L-homoserine → L-threonine + phosphate  (cytoplasm)
   Genes: NCAS0H02370 or NCAS0H02370

18. L-threonine deaminase, EC 4.3.1.17, 4.3.1.19
   L-threonine → 2-oxobutanoate + ammonium  (cytoplasm)
   Genes: NCAS0A15330

19. threonine aldolase, EC 4.1.2.48
   L-threonine → acetaldehyde + L-glycine  (cytoplasm)
   Genes: GLY1

20. homoserine dehydrogenase (NADP) (No1)
   H+ + L-aspartate 4-semialdehyde + NADPH + 1.2302e-05 prot_G0V6U9 → L-homoserine + NADP(+)  (cytoplasm)
   Genes: HOM6

21. L-allo-threonine dehydrogenase, EC 1.1.1.381
   L-allothreonine + NADP(+) → H+ + L-2-amino-3-oxobutanoate + NADPH  (cytoplasm)
   Genes: YMR226C

22. L-allo-threonine dehydrogenase (reversible), EC 1.1.1.381
   H+ + L-2-amino-3-oxobutanoate + NADPH → L-allothreonine + NADP(+)  (cytoplasm)
   Genes: YMR226C

23. L-allo-threonine aldolase, EC 4.1.2.48
   L-allothreonine → acetaldehyde + L-glycine  (cytoplasm)
   Genes: GLY1

24. L-threonine deaminase (No1)
   L-threonine [mitochondrion] + 9.6787e-07 prot_G0V931 [cytoplasm] → 2-oxobutanoate [mitochondrion] + ammonium [mitochondrion]
   Genes: ILV1

25. pyruvate dehydrogenase (No1)
   CoA [mitochondrion] + NAD [mitochondrion] + pyruvate [mitochondrion] + 3.9739e-06 prot_G0VKJ3 [cytoplasm] + 3.9739e-06 prot_G0V725 [cytoplasm] + 3.9739e-06 prot_G0V9G1 [cytoplasm] + 3.9739e-06 prot_G0VIE2 [cytoplasm] + 3.9739e-06 prot_G0VIX5 [cytoplasm] → acetyl-CoA [mitochondrion] + CO2 [mitochondrion] + NADH [mitochondrion]
   Genes: PDB1 and PDA1 and NCAS0J00500 and PDX1 and LAT1

26. tetrahydrofolate aminomethyltransferase (No1)
   5,10-methenyl-THF [mitochondrion] + H2O [mitochondrion] + 3.0899e-07 prot_G0V763 [cytoplasm] + 3.0899e-07 prot_G0V801 [cytoplasm] + 3.0899e-07 prot_G0VEH3 [cytoplasm] + 3.0899e-07 prot_G0VKJ3 [cytoplasm] → 5-formyltetrahydrofolic acid [mitochondrion] + H+ [mitochondrion]
   Genes: GCV3 and GCV1 and NCAS0J00500 and GCV2

27. PS synthase (1-16:0, 2-16:1), ER membrane (No1)
   CDP-diacylglycerol (1-16:0, 2-16:1) [endoplasmic reticulum membrane] + L-serine [endoplasmic reticulum membrane] + 0.00017921 prot_G0VH78 [cytoplasm] → H+ [endoplasmic reticulum membrane] + CMP [endoplasmic reticulum membrane] + phosphatidyl-L-serine (1-16:0, 2-16:1) [endoplasmic reticulum membrane]
   Genes: CHO1

28. PS synthase (1-16:1, 2-16:1), ER membrane (No1)
   CDP-diacylglycerol (1-16:1, 2-16:1) [endoplasmic reticulum membrane] + L-serine [endoplasmic reticulum membrane] + 0.00017921 prot_G0VH78 [cytoplasm] → H+ [endoplasmic reticulum membrane] + CMP [endoplasmic reticulum membrane] + phosphatidyl-L-serine (1-16:1, 2-16:1) [endoplasmic reticulum membrane]
   Genes: CHO1

29. PS synthase (1-18:0, 2-16:1), ER membrane (No1)
   CDP-diacylglycerol (1-18:0, 2-16:1) [endoplasmic reticulum membrane] + L-serine [endoplasmic reticulum membrane] + 0.00017921 prot_G0VH78 [cytoplasm] → H+ [endoplasmic reticulum membrane] + CMP [endoplasmic reticulum membrane] + phosphatidyl-L-serine (1-18:0, 2-16:1) [endoplasmic reticulum membrane]
   Genes: CHO1

30. PS synthase (1-18:1, 2-16:1), ER membrane (No1)
   CDP-diacylglycerol (1-18:1, 2-16:1) [endoplasmic reticulum membrane] + L-serine [endoplasmic reticulum membrane] + 0.00017921 prot_G0VH78 [cytoplasm] → H+ [endoplasmic reticulum membrane] + CMP [endoplasmic reticulum membrane] + phosphatidyl-L-serine (1-18:1, 2-16:1) [endoplasmic reticulum membrane]
   Genes: CHO1

31. PS synthase (1-16:0, 2-18:1), ER membrane (No1)
   CDP-diacylglycerol (1-16:0, 2-18:1) [endoplasmic reticulum membrane] + L-serine [endoplasmic reticulum membrane] + 0.00017921 prot_G0VH78 [cytoplasm] → H+ [endoplasmic reticulum membrane] + CMP [endoplasmic reticulum membrane] + phosphatidyl-L-serine (1-16:0, 2-18:1) [endoplasmic reticulum membrane]
   Genes: CHO1

32. PS synthase (1-16:1, 2-18:1), ER membrane (No1)
   CDP-diacylglycerol (1-16:1, 2-18:1) [endoplasmic reticulum membrane] + L-serine [endoplasmic reticulum membrane] + 0.00017921 prot_G0VH78 [cytoplasm] → H+ [endoplasmic reticulum membrane] + CMP [endoplasmic reticulum membrane] + phosphatidyl-L-serine (1-16:1, 2-18:1) [endoplasmic reticulum membrane]
   Genes: CHO1

33. PS synthase (1-18:0, 2-18:1), ER membrane (No1)
   CDP-diacylglycerol (1-18:0, 2-18:1) [endoplasmic reticulum membrane] + L-serine [endoplasmic reticulum membrane] + 0.00017921 prot_G0VH78 [cytoplasm] → H+ [endoplasmic reticulum membrane] + CMP [endoplasmic reticulum membrane] + phosphatidyl-L-serine (1-18:0, 2-18:1) [endoplasmic reticulum membrane]
   Genes: CHO1

34. PS synthase (1-18:1, 2-18:1), ER membrane (No1)
   CDP-diacylglycerol (1-18:1, 2-18:1) [endoplasmic reticulum membrane] + L-serine [endoplasmic reticulum membrane] + 0.00017921 prot_G0VH78 [cytoplasm] → H+ [endoplasmic reticulum membrane] + CMP [endoplasmic reticulum membrane] + phosphatidyl-L-serine (1-18:1, 2-18:1) [endoplasmic reticulum membrane]
   Genes: CHO1

35. phosphoserine phosphatase (L-serine), EC 3.1.3.3
   3-phospho-serine + H2O → L-serine + phosphate  (cytoplasm)
   Genes: SER2

36. 5-aminolevulinate synthase (No1)
   H+ [mitochondrion] + L-glycine [mitochondrion] + succinyl-CoA [mitochondrion] + 0.00042215 prot_G0VBM6 [cytoplasm] → 5-aminolevulinate [mitochondrion] + CO2 [mitochondrion] + CoA [mitochondrion]
   Genes: HEM1

37. diphosphoglyceromutase (No1)
   1,3-bisphospho-D-glycerate + 5.2411e-07 prot_G0VGV0 → 2,3-bisphospho-D-glyceric acid + H+  (cytoplasm)
   Genes: GPM1

38. diphosphoglyceromutase (reversible) (No1)
   2,3-bisphospho-D-glyceric acid + H+ + 5.2411e-07 prot_G0VGV0 → 1,3-bisphospho-D-glycerate  (cytoplasm)
   Genes: GPM1

39. glycine cleavage system (No1)
   L-glycine [mitochondrion] + NAD [mitochondrion] + THF [mitochondrion] + 3.0899e-07 prot_G0V763 [cytoplasm] + 3.0899e-07 prot_G0V801 [cytoplasm] + 3.0899e-07 prot_G0VEH3 [cytoplasm] + 3.0899e-07 prot_G0VKJ3 [cytoplasm] → 5,10-methylenetetrahydrofolate [mitochondrion] + ammonium [mitochondrion] + CO2 [mitochondrion] + NADH [mitochondrion]
   Genes: GCV3 and GCV1 and NCAS0J00500 and GCV2

40. glycine hydroxymethyltransferase (reversible) (No1)
   5,10-methylenetetrahydrofolate [mitochondrion] + H2O [mitochondrion] + L-glycine [mitochondrion] + 1.7581e-05 prot_G0VA89 [cytoplasm] → L-serine [mitochondrion] + THF [mitochondrion]
   Genes: SHM1

41. glycine hydroxymethyltransferase (No1)
   L-serine [mitochondrion] + THF [mitochondrion] + 1.8519e-05 prot_G0VA89 [cytoplasm] → 5,10-methylenetetrahydrofolate [mitochondrion] + H2O [mitochondrion] + L-glycine [mitochondrion]
   Genes: SHM1

42. glycine-cleavage complex (lipoamide) (No1)
   H+ [mitochondrion] + L-glycine [mitochondrion] + lipoamide [mitochondrion] + 4.2801e-07 prot_G0V763 [cytoplasm] + 4.2801e-07 prot_G0V801 [cytoplasm] + 4.2801e-07 prot_G0VEH3 [cytoplasm] + 4.2801e-07 prot_G0VKJ3 [cytoplasm] → CO2 [mitochondrion] + S(8)-aminomethyldihydrolipoamide [mitochondrion]
   Genes: GCV3 and GCV1 and NCAS0J00500 and GCV2

43. glycine-cleavage system (lipoamide) (No1)
   S(8)-aminomethyldihydrolipoamide [mitochondrion] + THF [mitochondrion] + 3.0899e-07 prot_G0V763 [cytoplasm] + 3.0899e-07 prot_G0V801 [cytoplasm] + 3.0899e-07 prot_G0VEH3 [cytoplasm] + 3.0899e-07 prot_G0VKJ3 [cytoplasm] → 5,10-methylenetetrahydrofolate [mitochondrion] + ammonium [mitochondrion] + dihydrolipoamide [mitochondrion]
   Genes: GCV3 and GCV1 and NCAS0J00500 and GCV2

44. glycine-cleavage complex (lipoamide) (arm)
   dihydrolipoamide + NAD → pmet_r_0505  (mitochondrion)
   Genes: (GCV3 and GCV1 and NCAS0J00500 and GCV2) or (KGD2 and NCAS0J00500 and KGD1)

45. glycine-cleavage complex (lipoamide) (No1)
   3.0899e-07 prot_G0V763 [cytoplasm] + 3.0899e-07 prot_G0V801 [cytoplasm] + 3.0899e-07 prot_G0VEH3 [cytoplasm] + 3.0899e-07 prot_G0VKJ3 [cytoplasm] + pmet_r_0505 [mitochondrion] → H+ [mitochondrion] + lipoamide [mitochondrion] + NADH [mitochondrion]
   Genes: GCV3 and GCV1 and NCAS0J00500 and GCV2

46. oxoglutarate dehydrogenase (lipoamide) (No1)
   2-oxoglutarate [mitochondrion] + H+ [mitochondrion] + lipoamide [mitochondrion] + 4.2801e-07 prot_G0VKJ3 [cytoplasm] + 4.2801e-07 prot_G0V9W9 [cytoplasm] + 4.2801e-07 prot_G0VBW9 [cytoplasm] → CO2 [mitochondrion] + S(8)-succinyldihydrolipoamide [mitochondrion]
   Genes: KGD2 and NCAS0J00500 and KGD1

47. oxoglutarate dehydrogenase (dihydrolipoamide S-succinyltransferase) (No1)
   CoA [mitochondrion] + S(8)-succinyldihydrolipoamide [mitochondrion] + 3.0899e-07 prot_G0VKJ3 [cytoplasm] + 3.0899e-07 prot_G0V9W9 [cytoplasm] + 3.0899e-07 prot_G0VBW9 [cytoplasm] → dihydrolipoamide [mitochondrion] + succinyl-CoA [mitochondrion]
   Genes: KGD2 and NCAS0J00500 and KGD1

48. glycine-cleavage complex (lipoamide) (No2)
   3.0899e-07 prot_G0VKJ3 [cytoplasm] + pmet_r_0505 [mitochondrion] + 3.0899e-07 prot_G0V9W9 [cytoplasm] + 3.0899e-07 prot_G0VBW9 [cytoplasm] → H+ [mitochondrion] + lipoamide [mitochondrion] + NADH [mitochondrion]
   Genes: KGD2 and NCAS0J00500 and KGD1

49. glycine-cleavage complex (lipoylprotein) (No1)
   H+ [mitochondrion] + L-glycine [mitochondrion] + lipoylprotein [mitochondrion] + 3.0899e-07 prot_G0V763 [cytoplasm] + 3.0899e-07 prot_G0V801 [cytoplasm] + 3.0899e-07 prot_G0VEH3 [cytoplasm] + 3.0899e-07 prot_G0VKJ3 [cytoplasm] → CO2 [mitochondrion] + S(8)-aminomethyldihydrolipoylprotein [mitochondrion]
   Genes: GCV3 and GCV1 and NCAS0J00500 and GCV2

50. glycine-cleavage complex (lipoylprotein) (No1)
   S(8)-aminomethyldihydrolipoylprotein [mitochondrion] + THF [mitochondrion] + 3.0899e-07 prot_G0V763 [cytoplasm] + 3.0899e-07 prot_G0V801 [cytoplasm] + 3.0899e-07 prot_G0VEH3 [cytoplasm] + 3.0899e-07 prot_G0VKJ3 [cytoplasm] → 5,10-methylenetetrahydrofolate [mitochondrion] + ammonium [mitochondrion] + dihydrolipoylprotein [mitochondrion]
   Genes: GCV3 and GCV1 and NCAS0J00500 and GCV2

51. glycine-cleavage complex (lipoylprotein) (No1)
   dihydrolipoylprotein [mitochondrion] + NAD [mitochondrion] + 3.0899e-07 prot_G0V763 [cytoplasm] + 3.0899e-07 prot_G0V801 [cytoplasm] + 3.0899e-07 prot_G0VEH3 [cytoplasm] + 3.0899e-07 prot_G0VKJ3 [cytoplasm] → H+ [mitochondrion] + lipoylprotein [mitochondrion] + NADH [mitochondrion]
   Genes: GCV3 and GCV1 and NCAS0J00500 and GCV2

52. phosphoglycerate dehydrogenase (No1)
   3-phosphonato-D-glycerate(3-) + NAD + 2.3304e-08 prot_G0VFZ9 → 3-phospho-hydroxypyruvate + H+ + NADH  (cytoplasm)
   Genes: SER33

53. phosphoserine transaminase (No1)
   3-phospho-hydroxypyruvate + L-glutamate + 1.225e-05 prot_G0VGA6 → 2-oxoglutarate + 3-phospho-serine  (cytoplasm)
   Genes: SER1

54. phosphoglycerate mutase (arm)
   3-phosphonato-D-glycerate(3-) → pmet_r_0893  (cytoplasm)
   Genes: YOR283W or GPM1

55. phosphoglycerate mutase (No1)
   pmet_r_0893 + 5.2411e-07 prot_G0VB23 → 2-phospho-D-glyceric acid  (cytoplasm)
   Genes: YOR283W

56. phosphoglycerate mutase (reversible) (arm)
   2-phospho-D-glyceric acid → pmet_r_0893_REV  (cytoplasm)
   Genes: YOR283W or GPM1

57. phosphoglycerate mutase (reversible) (No1)
   5.2411e-07 prot_G0VB23 + pmet_r_0893_REV → 3-phosphonato-D-glycerate(3-)  (cytoplasm)
   Genes: YOR283W

58. phosphoglycerate mutase (reversible) (No2)
   5.2411e-07 prot_G0VGV0 + pmet_r_0893_REV → 3-phosphonato-D-glycerate(3-)  (cytoplasm)
   Genes: GPM1

59. phosphoglycerate mutase (No2)
   5.2411e-07 prot_G0VGV0 + pmet_r_0893 → 2-phospho-D-glyceric acid  (cytoplasm)
   Genes: GPM1

Subsystem: Glycine, serine and threonine metabolism